Pathway: Histidine metabolism - Vibrio breoganii
KEGG pathway vbr00340
Organism: Vibrio breoganii (Prokaryotes > Bacteria > other Gammaproteobacteria > Vibrio)
Derived from the reference map by orthology, which does not show that the pathway is active here.
Class: Metabolism > Amino acid metabolism

Histidine biosynthesis, PRPP => histidine (module M00026, complete in this genome)
(1) 5-Phospho-alpha-D-ribose 1-diphosphate <=> 1-(5-Phospho-D-ribosyl)-ATP. 1-(5-Phospho-D-ribosyl)-ATP + Diphosphate <=> ATP + 5-Phospho-alpha-D-ribose 1-diphosphate (R01071, EC 2.4.2.17). Catalysed by ATP phosphoribosyltransferase: A6E01_05270.
(2) 1-(5-Phospho-D-ribosyl)-ATP => Phosphoribosyl-AMP. 1-(5-Phospho-D-ribosyl)-ATP + H2O <=> Phosphoribosyl-AMP + Diphosphate (R04035, EC 3.6.1.31). Catalysed by phosphoribosyl-AMP cyclohydrolase / phosphoribosyl-ATP pyrophosphohydrolase: A6E01_05305.
(3) Phosphoribosyl-AMP => 5-(5-Phospho-D-ribosylaminoformimino)-1-(5-phosphoribosyl)-imidazole-4-carboxamide. Phosphoribosyl-AMP + H2O <=> 5-(5-Phospho-D-ribosylaminoformimino)-1-(5-phosphoribosyl)-imidazole-4-carboxamide (R04037, EC 3.5.4.19). Catalysed by phosphoribosyl-AMP cyclohydrolase / phosphoribosyl-ATP pyrophosphohydrolase: A6E01_05305.
(4) 5-(5-Phospho-D-ribosylaminoformimino)-1-(5-phosphoribosyl)-imidazole-4-carboxamide <=> N-(5'-Phospho-D-1'-ribulosylformimino)-5-amino-1-(5''-phospho-D-ribosyl)-4-imidazolecarboxamide (R04640, EC 5.3.1.16). Catalysed by phosphoribosylformimino-5-aminoimidazole carboxamide ribotide isomerase: A6E01_05295.
(5) N-(5'-Phospho-D-1'-ribulosylformimino)-5-amino-1-(5''-phospho-D-ribosyl)-4-imidazolecarboxamide => D-erythro-1-(Imidazol-4-yl)glycerol 3-phosphate. N-(5'-Phospho-D-1'-ribulosylformimino)-5-amino-1-(5''-phospho-D-ribosyl)-4-imidazolecarboxamide + L-Glutamine <=> D-erythro-1-(Imidazol-4-yl)glycerol 3-phosphate + 1-(5'-Phosphoribosyl)-5-amino-4-imidazolecarboxamide + L-Glutamate (R04558, EC 4.3.2.10). Catalysed by imidazole glycerol-phosphate synthase subunit HisF: A6E01_05300; imidazole glycerol-phosphate synthase subunit HisH: A6E01_05290.
(6) D-erythro-1-(Imidazol-4-yl)glycerol 3-phosphate => 3-(Imidazol-4-yl)-2-oxopropyl phosphate. D-erythro-1-(Imidazol-4-yl)glycerol 3-phosphate <=> 3-(Imidazol-4-yl)-2-oxopropyl phosphate + H2O (R03457, EC 4.2.1.19). Catalysed by imidazoleglycerol-phosphate dehydratase / histidinol-phosphatase: A6E01_05285.
(7) 3-(Imidazol-4-yl)-2-oxopropyl phosphate <=> L-Histidinol phosphate. L-Histidinol phosphate + 2-Oxoglutarate <=> 3-(Imidazol-4-yl)-2-oxopropyl phosphate + L-Glutamate (R03243, EC 2.6.1.9). Catalysed by histidinol-phosphate aminotransferase: A6E01_05280, A6E01_13505.
(8) L-Histidinol phosphate => L-Histidinol. L-Histidinol phosphate + H2O <=> L-Histidinol + Orthophosphate (R03013, EC 3.1.3.15). Catalysed by imidazoleglycerol-phosphate dehydratase / histidinol-phosphatase: A6E01_05285.
(9) L-Histidinol => L-Histidinal. L-Histidinol + NAD+ <=> L-Histidinal + NADH + H+ (R03012, EC 1.1.1.23). Catalysed by histidinol dehydrogenase: A6E01_05275.
(10) L-Histidinal => L-Histidine. L-Histidinal + H2O + NAD+ <=> L-Histidine + NADH + H+ (R01163, EC 1.1.1.23). Catalysed by histidinol dehydrogenase: A6E01_05275.

Modules complete in this genome
  Histidine biosynthesis, PRPP => histidine (M00026)
